L-threonine biosynthesis in Methylobacterium nodulans ORS 2060

Class: Amino-acid biosynthesis. Proteins placed by automatic annotation (unreviewed entries).

Sub-pathway: L-threonine from L-aspartate
Step 1 of 5: aspartate kinase (EC 2.7.2.4). Genes: Mnod_0110 (B8IUB2)
  L-aspartate + ATP = 4-phospho-L-aspartate + ADP [RHEA:23776]
Step 2 of 5: aspartate-semialdehyde dehydrogenase (EC 1.2.1.11). Genes: asd (Mnod_0238, B8I9M9)
  L-aspartate 4-semialdehyde + phosphate + NADP(+) = 4-phospho-L-aspartate + NADPH + H(+) [RHEA:24284]
Step 5 of 5: threonine synthase (EC 4.2.3.1). Genes: Mnod_0268 (B8I9Q9)
  O-phospho-L-homoserine + H2O = L-threonine + phosphate [RHEA:10840]

Not placed at a step:
Other members. Genes: Mnod_3264 (B8IKZ9)
